Regulon: Lus10009373.g targets (part 1 of 3)
Species: Linum usitatissimum
Database: PlantRegMap
Method: promoter scan with the factor's binding motif, no further support

Genes with the motif in their promoter (5348):
Lus10000026.g, Lus10000093.g, Lus10000136.g, Lus10000182.g, Lus10000191.g, Lus10000196.g, Lus10000210.g, Lus10000223.g, Lus10000227.g, Lus10000235.g, Lus10000239.g, Lus10000250.g, Lus10000258.g, Lus10000271.g, Lus10000288.g, Lus10000301.g, Lus10000305.g, Lus10000312.g, Lus10000321.g, Lus10000322.g, Lus10000333.g, Lus10000337.g, Lus10000350.g, Lus10000376.g, Lus10000380.g,
Lus10000385.g, Lus10000386.g, Lus10000387.g, Lus10000390.g, Lus10000405.g, Lus10000414.g, Lus10000416.g, Lus10000417.g, Lus10000418.g, Lus10000440.g, Lus10000444.g, Lus10000463.g, Lus10000465.g, Lus10000487.g, Lus10000489.g, Lus10000492.g, Lus10000499.g, Lus10000500.g, Lus10000518.g, Lus10000523.g, Lus10000525.g, Lus10000533.g, Lus10000557.g, Lus10000561.g, Lus10000563.g,
Lus10000572.g, Lus10000590.g, Lus10000591.g, Lus10000594.g, Lus10000595.g, Lus10000597.g, Lus10000617.g, Lus10000621.g, Lus10000622.g, Lus10000624.g, Lus10000625.g, Lus10000628.g, Lus10000645.g, Lus10000646.g, Lus10000661.g, Lus10000663.g, Lus10000670.g, Lus10000671.g, Lus10000687.g, Lus10000707.g, Lus10000718.g, Lus10000724.g, Lus10000736.g, Lus10000767.g, Lus10000773.g,
Lus10000789.g, Lus10000813.g, Lus10000819.g, Lus10000827.g, Lus10000844.g, Lus10000853.g, Lus10000856.g, Lus10000858.g, Lus10000860.g, Lus10000862.g, Lus10000868.g, Lus10000875.g, Lus10000883.g, Lus10000888.g, Lus10000891.g, Lus10000901.g, Lus10000928.g, Lus10000937.g, Lus10000953.g, Lus10000955.g, Lus10000959.g, Lus10000967.g, Lus10000968.g, Lus10000969.g, Lus10000970.g,
Lus10000972.g, Lus10000973.g, Lus10000985.g, Lus10000988.g, Lus10000998.g, Lus10001002.g, Lus10001004.g, Lus10001008.g, Lus10001031.g, Lus10001032.g, Lus10001035.g, Lus10001052.g, Lus10001060.g, Lus10001074.g, Lus10001082.g, Lus10001101.g, Lus10001102.g, Lus10001120.g, Lus10001192.g, Lus10001218.g, Lus10001226.g, Lus10001251.g, Lus10001253.g, Lus10001264.g, Lus10001265.g,
Lus10001266.g, Lus10001268.g, Lus10001269.g, Lus10001271.g, Lus10001278.g, Lus10001288.g, Lus10001289.g, Lus10001294.g, Lus10001311.g, Lus10001312.g, Lus10001318.g, Lus10001320.g, Lus10001355.g, Lus10001360.g, Lus10001363.g, Lus10001364.g, Lus10001404.g, Lus10001418.g, Lus10001466.g, Lus10001468.g, Lus10001481.g, Lus10001492.g, Lus10001499.g, Lus10001502.g, Lus10001503.g,
Lus10001505.g, Lus10001522.g, Lus10001533.g, Lus10001539.g, Lus10001542.g, Lus10001545.g, Lus10001563.g, Lus10001571.g, Lus10001572.g, Lus10001574.g, Lus10001587.g, Lus10001588.g, Lus10001604.g, Lus10001609.g, Lus10001610.g, Lus10001613.g, Lus10001624.g, Lus10001627.g, Lus10001628.g, Lus10001644.g, Lus10001657.g, Lus10001663.g, Lus10001670.g, Lus10001671.g, Lus10001672.g,
Lus10001676.g, Lus10001682.g, Lus10001695.g, Lus10001702.g, Lus10001721.g, Lus10001723.g, Lus10001725.g, Lus10001735.g, Lus10001736.g, Lus10001759.g, Lus10001760.g, Lus10001761.g, Lus10001763.g, Lus10001784.g, Lus10001786.g, Lus10001795.g, Lus10001806.g, Lus10001813.g, Lus10001815.g, Lus10001818.g, Lus10001835.g, Lus10001837.g, Lus10001838.g, Lus10001845.g, Lus10001848.g,
Lus10001876.g, Lus10001878.g, Lus10001880.g, Lus10001886.g, Lus10001894.g, Lus10001900.g, Lus10001906.g, Lus10001918.g, Lus10001926.g, Lus10001934.g, Lus10001947.g, Lus10001948.g, Lus10001949.g, Lus10001956.g, Lus10001957.g, Lus10001973.g, Lus10001977.g, Lus10001996.g, Lus10002004.g, Lus10002012.g, Lus10002013.g, Lus10002027.g, Lus10002029.g, Lus10002030.g, Lus10002069.g,
Lus10002079.g, Lus10002081.g, Lus10002083.g, Lus10002087.g, Lus10002094.g, Lus10002100.g, Lus10002103.g, Lus10002154.g, Lus10002171.g, Lus10002173.g, Lus10002183.g, Lus10002185.g, Lus10002195.g, Lus10002197.g, Lus10002206.g, Lus10002210.g, Lus10002212.g, Lus10002213.g, Lus10002255.g, Lus10002281.g, Lus10002298.g, Lus10002305.g, Lus10002306.g, Lus10002313.g, Lus10002314.g,
Lus10002315.g, Lus10002320.g, Lus10002332.g, Lus10002335.g, Lus10002338.g, Lus10002341.g, Lus10002345.g, Lus10002346.g, Lus10002348.g, Lus10002375.g, Lus10002384.g, Lus10002385.g, Lus10002404.g, Lus10002416.g, Lus10002440.g, Lus10002448.g, Lus10002454.g, Lus10002465.g, Lus10002477.g, Lus10002479.g, Lus10002481.g, Lus10002509.g, Lus10002526.g, Lus10002542.g, Lus10002562.g,
Lus10002573.g, Lus10002578.g, Lus10002586.g, Lus10002588.g, Lus10002597.g, Lus10002598.g, Lus10002599.g, Lus10002619.g, Lus10002654.g, Lus10002662.g, Lus10002676.g, Lus10002677.g, Lus10002678.g, Lus10002679.g, Lus10002690.g, Lus10002698.g, Lus10002710.g, Lus10002719.g, Lus10002724.g, Lus10002739.g, Lus10002759.g, Lus10002764.g, Lus10002767.g, Lus10002771.g, Lus10002772.g,
Lus10002773.g, Lus10002778.g, Lus10002787.g, Lus10002810.g, Lus10002811.g, Lus10002822.g, Lus10002823.g, Lus10002829.g, Lus10002836.g, Lus10002843.g, Lus10002850.g, Lus10002853.g, Lus10002870.g, Lus10002871.g, Lus10002872.g, Lus10002887.g, Lus10002895.g, Lus10002904.g, Lus10002920.g, Lus10002923.g, Lus10002927.g, Lus10002939.g, Lus10002941.g, Lus10002955.g, Lus10002960.g,
Lus10002963.g, Lus10002982.g, Lus10003003.g, Lus10003008.g, Lus10003020.g, Lus10003030.g, Lus10003031.g, Lus10003032.g, Lus10003039.g, Lus10003050.g, Lus10003053.g, Lus10003057.g, Lus10003073.g, Lus10003098.g, Lus10003100.g, Lus10003110.g, Lus10003120.g, Lus10003131.g, Lus10003146.g, Lus10003150.g, Lus10003154.g, Lus10003159.g, Lus10003160.g, Lus10003164.g, Lus10003173.g,
Lus10003180.g, Lus10003193.g, Lus10003196.g, Lus10003231.g, Lus10003235.g, Lus10003246.g, Lus10003258.g, Lus10003266.g, Lus10003271.g, Lus10003284.g, Lus10003317.g, Lus10003322.g, Lus10003327.g, Lus10003338.g, Lus10003344.g, Lus10003354.g, Lus10003373.g, Lus10003379.g, Lus10003388.g, Lus10003399.g, Lus10003427.g, Lus10003432.g, Lus10003444.g, Lus10003445.g, Lus10003448.g,
Lus10003450.g, Lus10003451.g, Lus10003460.g, Lus10003477.g, Lus10003480.g, Lus10003481.g, Lus10003487.g, Lus10003490.g, Lus10003494.g, Lus10003518.g, Lus10003524.g, Lus10003525.g, Lus10003526.g, Lus10003536.g, Lus10003540.g, Lus10003549.g, Lus10003553.g, Lus10003554.g, Lus10003562.g, Lus10003568.g, Lus10003570.g, Lus10003582.g, Lus10003583.g, Lus10003589.g, Lus10003593.g,
Lus10003619.g, Lus10003637.g, Lus10003648.g, Lus10003652.g, Lus10003657.g, Lus10003661.g, Lus10003664.g, Lus10003670.g, Lus10003675.g, Lus10003690.g, Lus10003702.g, Lus10003704.g, Lus10003706.g, Lus10003715.g, Lus10003743.g, Lus10003744.g, Lus10003751.g, Lus10003787.g, Lus10003820.g, Lus10003826.g, Lus10003837.g, Lus10003861.g, Lus10003866.g, Lus10003871.g, Lus10003874.g,
Lus10003885.g, Lus10003906.g, Lus10003917.g, Lus10003918.g, Lus10003921.g, Lus10003933.g, Lus10003943.g, Lus10003958.g, Lus10003959.g, Lus10003969.g, Lus10003977.g, Lus10003981.g, Lus10004021.g, Lus10004022.g, Lus10004040.g, Lus10004041.g, Lus10004045.g, Lus10004065.g, Lus10004070.g, Lus10004071.g, Lus10004075.g, Lus10004095.g, Lus10004098.g, Lus10004099.g, Lus10004106.g,
Lus10004121.g, Lus10004124.g, Lus10004125.g, Lus10004131.g, Lus10004147.g, Lus10004151.g, Lus10004158.g, Lus10004159.g, Lus10004179.g, Lus10004180.g, Lus10004181.g, Lus10004187.g, Lus10004193.g, Lus10004196.g, Lus10004201.g, Lus10004204.g, Lus10004216.g, Lus10004226.g, Lus10004228.g, Lus10004248.g, Lus10004260.g, Lus10004266.g, Lus10004267.g, Lus10004269.g, Lus10004276.g,
Lus10004278.g, Lus10004287.g, Lus10004312.g, Lus10004325.g, Lus10004332.g, Lus10004336.g, Lus10004340.g, Lus10004357.g, Lus10004368.g, Lus10004379.g, Lus10004396.g, Lus10004400.g, Lus10004401.g, Lus10004405.g, Lus10004430.g, Lus10004432.g, Lus10004442.g, Lus10004450.g, Lus10004453.g, Lus10004458.g, Lus10004460.g, Lus10004463.g, Lus10004465.g, Lus10004466.g, Lus10004474.g,
Lus10004487.g, Lus10004496.g, Lus10004503.g, Lus10004507.g, Lus10004535.g, Lus10004541.g, Lus10004549.g, Lus10004560.g, Lus10004572.g, Lus10004579.g, Lus10004594.g, Lus10004604.g, Lus10004607.g, Lus10004619.g, Lus10004620.g, Lus10004621.g, Lus10004622.g, Lus10004624.g, Lus10004627.g, Lus10004647.g, Lus10004648.g, Lus10004651.g, Lus10004654.g, Lus10004695.g, Lus10004702.g,
Lus10004703.g, Lus10004706.g, Lus10004729.g, Lus10004743.g, Lus10004750.g, Lus10004766.g, Lus10004807.g, Lus10004814.g, Lus10004842.g, Lus10004852.g, Lus10004859.g, Lus10004860.g, Lus10004861.g, Lus10004862.g, Lus10004867.g, Lus10004869.g, Lus10004873.g, Lus10004889.g, Lus10004917.g, Lus10004919.g, Lus10004948.g, Lus10004963.g, Lus10004971.g, Lus10004973.g, Lus10004974.g,
Lus10004978.g, Lus10004987.g, Lus10005011.g, Lus10005019.g, Lus10005038.g, Lus10005041.g, Lus10005046.g, Lus10005048.g, Lus10005066.g, Lus10005071.g, Lus10005076.g, Lus10005078.g, Lus10005098.g, Lus10005104.g, Lus10005107.g, Lus10005110.g, Lus10005112.g, Lus10005113.g, Lus10005118.g, Lus10005120.g, Lus10005135.g, Lus10005140.g, Lus10005145.g, Lus10005152.g, Lus10005157.g,
Lus10005168.g, Lus10005169.g, Lus10005189.g, Lus10005207.g, Lus10005210.g, Lus10005211.g, Lus10005212.g, Lus10005226.g, Lus10005231.g, Lus10005242.g, Lus10005279.g, Lus10005289.g, Lus10005305.g, Lus10005316.g, Lus10005333.g, Lus10005342.g, Lus10005350.g, Lus10005352.g, Lus10005356.g, Lus10005357.g, Lus10005365.g, Lus10005369.g, Lus10005372.g, Lus10005384.g, Lus10005392.g,
Lus10005410.g, Lus10005417.g, Lus10005421.g, Lus10005427.g, Lus10005435.g, Lus10005451.g, Lus10005456.g, Lus10005459.g, Lus10005460.g, Lus10005489.g, Lus10005490.g, Lus10005497.g, Lus10005498.g, Lus10005518.g, Lus10005519.g, Lus10005520.g, Lus10005531.g, Lus10005534.g, Lus10005536.g, Lus10005537.g, Lus10005538.g, Lus10005544.g, Lus10005554.g, Lus10005555.g, Lus10005556.g,
Lus10005561.g, Lus10005572.g, Lus10005573.g, Lus10005574.g, Lus10005579.g, Lus10005580.g, Lus10005586.g, Lus10005591.g, Lus10005628.g, Lus10005629.g, Lus10005635.g, Lus10005641.g, Lus10005649.g, Lus10005664.g, Lus10005666.g, Lus10005668.g, Lus10005671.g, Lus10005691.g, Lus10005692.g, Lus10005700.g, Lus10005702.g, Lus10005704.g, Lus10005707.g, Lus10005715.g, Lus10005719.g,
Lus10005720.g, Lus10005724.g, Lus10005730.g, Lus10005731.g, Lus10005743.g, Lus10005764.g, Lus10005766.g, Lus10005778.g, Lus10005782.g, Lus10005801.g, Lus10005816.g, Lus10005818.g, Lus10005821.g, Lus10005862.g, Lus10005875.g, Lus10005880.g, Lus10005893.g, Lus10005902.g, Lus10005904.g, Lus10005911.g, Lus10005915.g, Lus10005923.g, Lus10005938.g, Lus10005953.g, Lus10005967.g,
Lus10005975.g, Lus10005980.g, Lus10005989.g, Lus10005990.g, Lus10005991.g, Lus10005994.g, Lus10005996.g, Lus10005998.g, Lus10005999.g, Lus10006002.g, Lus10006004.g, Lus10006012.g, Lus10006024.g, Lus10006043.g, Lus10006050.g, Lus10006058.g, Lus10006066.g, Lus10006069.g, Lus10006079.g, Lus10006089.g, Lus10006091.g, Lus10006092.g, Lus10006096.g, Lus10006100.g, Lus10006119.g,
Lus10006131.g, Lus10006133.g, Lus10006143.g, Lus10006148.g, Lus10006158.g, Lus10006159.g, Lus10006160.g, Lus10006170.g, Lus10006172.g, Lus10006173.g, Lus10006188.g, Lus10006195.g, Lus10006208.g, Lus10006209.g, Lus10006224.g, Lus10006225.g, Lus10006228.g, Lus10006233.g, Lus10006236.g, Lus10006237.g, Lus10006249.g, Lus10006251.g, Lus10006270.g, Lus10006278.g, Lus10006279.g,
Lus10006295.g, Lus10006297.g, Lus10006339.g, Lus10006349.g, Lus10006350.g, Lus10006351.g, Lus10006365.g, Lus10006367.g, Lus10006381.g, Lus10006384.g, Lus10006385.g, Lus10006391.g, Lus10006413.g, Lus10006433.g, Lus10006434.g, Lus10006450.g, Lus10006463.g, Lus10006466.g, Lus10006467.g, Lus10006468.g, Lus10006469.g, Lus10006473.g, Lus10006475.g, Lus10006492.g, Lus10006495.g,
Lus10006500.g, Lus10006508.g, Lus10006528.g, Lus10006556.g, Lus10006560.g, Lus10006562.g, Lus10006570.g, Lus10006572.g, Lus10006587.g, Lus10006602.g, Lus10006610.g, Lus10006611.g, Lus10006615.g, Lus10006622.g, Lus10006623.g, Lus10006639.g, Lus10006644.g, Lus10006652.g, Lus10006653.g, Lus10006654.g, Lus10006674.g, Lus10006676.g, Lus10006685.g, Lus10006697.g, Lus10006713.g,
Lus10006717.g, Lus10006720.g, Lus10006721.g, Lus10006722.g, Lus10006728.g, Lus10006739.g, Lus10006749.g, Lus10006766.g, Lus10006771.g, Lus10006773.g, Lus10006774.g, Lus10006786.g, Lus10006788.g, Lus10006792.g, Lus10006796.g, Lus10006800.g, Lus10006823.g, Lus10006830.g, Lus10006831.g, Lus10006832.g, Lus10006844.g, Lus10006854.g, Lus10006871.g, Lus10006912.g, Lus10006927.g,
Lus10006948.g, Lus10006953.g, Lus10006958.g, Lus10006961.g, Lus10006968.g, Lus10006980.g, Lus10006982.g, Lus10006991.g, Lus10006992.g, Lus10006995.g, Lus10006996.g, Lus10007018.g, Lus10007029.g, Lus10007047.g, Lus10007076.g, Lus10007079.g, Lus10007083.g, Lus10007101.g, Lus10007132.g, Lus10007150.g, Lus10007167.g, Lus10007184.g, Lus10007200.g, Lus10007205.g, Lus10007218.g,
Lus10007220.g, Lus10007226.g, Lus10007232.g, Lus10007244.g, Lus10007277.g, Lus10007278.g, Lus10007280.g, Lus10007282.g, Lus10007284.g, Lus10007285.g, Lus10007293.g, Lus10007294.g, Lus10007298.g, Lus10007314.g, Lus10007322.g, Lus10007326.g, Lus10007341.g, Lus10007353.g, Lus10007357.g, Lus10007366.g, Lus10007385.g, Lus10007391.g, Lus10007409.g, Lus10007412.g, Lus10007417.g,
Lus10007422.g, Lus10007445.g, Lus10007460.g, Lus10007461.g, Lus10007484.g, Lus10007492.g, Lus10007494.g, Lus10007495.g, Lus10007503.g, Lus10007520.g, Lus10007522.g, Lus10007529.g, Lus10007530.g, Lus10007578.g, Lus10007580.g, Lus10007581.g, Lus10007585.g, Lus10007588.g, Lus10007599.g, Lus10007602.g, Lus10007603.g, Lus10007604.g, Lus10007613.g, Lus10007614.g, Lus10007615.g,
Lus10007616.g, Lus10007620.g, Lus10007642.g, Lus10007646.g, Lus10007647.g, Lus10007649.g, Lus10007659.g, Lus10007661.g, Lus10007662.g, Lus10007702.g, Lus10007709.g, Lus10007715.g, Lus10007716.g, Lus10007735.g, Lus10007744.g, Lus10007745.g, Lus10007746.g, Lus10007755.g, Lus10007757.g, Lus10007761.g, Lus10007762.g, Lus10007764.g, Lus10007792.g, Lus10007794.g, Lus10007804.g,
Lus10007805.g, Lus10007815.g, Lus10007847.g, Lus10007854.g, Lus10007861.g, Lus10007863.g, Lus10007865.g, Lus10007867.g, Lus10007874.g, Lus10007879.g, Lus10007883.g, Lus10007885.g, Lus10007888.g, Lus10007901.g, Lus10007906.g, Lus10007907.g, Lus10007909.g, Lus10007913.g, Lus10007918.g, Lus10007923.g, Lus10007924.g, Lus10007925.g, Lus10007930.g, Lus10007932.g, Lus10007938.g,
Lus10007941.g, Lus10007952.g, Lus10007954.g, Lus10007955.g, Lus10007963.g, Lus10007965.g, Lus10007967.g, Lus10007973.g, Lus10007975.g, Lus10007982.g, Lus10007995.g, Lus10008007.g, Lus10008012.g, Lus10008025.g, Lus10008045.g, Lus10008047.g, Lus10008065.g, Lus10008074.g, Lus10008076.g, Lus10008085.g, Lus10008091.g, Lus10008098.g, Lus10008101.g, Lus10008113.g, Lus10008114.g,
Lus10008118.g, Lus10008128.g, Lus10008131.g, Lus10008132.g, Lus10008177.g, Lus10008185.g, Lus10008186.g, Lus10008187.g, Lus10008216.g, Lus10008242.g, Lus10008257.g, Lus10008261.g, Lus10008274.g, Lus10008278.g, Lus10008302.g, Lus10008305.g, Lus10008357.g, Lus10008390.g, Lus10008400.g, Lus10008401.g, Lus10008405.g, Lus10008428.g, Lus10008430.g, Lus10008462.g, Lus10008464.g,
Lus10008482.g, Lus10008484.g, Lus10008492.g, Lus10008501.g, Lus10008511.g, Lus10008521.g, Lus10008556.g, Lus10008588.g, Lus10008592.g, Lus10008597.g, Lus10008605.g, Lus10008615.g, Lus10008631.g, Lus10008633.g, Lus10008660.g, Lus10008666.g, Lus10008676.g, Lus10008684.g, Lus10008688.g, Lus10008693.g, Lus10008700.g, Lus10008702.g, Lus10008719.g, Lus10008729.g, Lus10008732.g,
Lus10008767.g, Lus10008772.g, Lus10008782.g, Lus10008790.g, Lus10008792.g, Lus10008796.g, Lus10008800.g, Lus10008801.g, Lus10008810.g, Lus10008817.g, Lus10008821.g, Lus10008828.g, Lus10008834.g, Lus10008839.g, Lus10008842.g, Lus10008863.g, Lus10008870.g, Lus10008871.g, Lus10008872.g, Lus10008879.g, Lus10008893.g, Lus10008902.g, Lus10008906.g, Lus10008907.g, Lus10008922.g,
Lus10008937.g, Lus10008948.g, Lus10008950.g, Lus10008951.g, Lus10008954.g, Lus10008959.g, Lus10008978.g, Lus10008981.g, Lus10008988.g, Lus10008990.g, Lus10008993.g, Lus10009009.g, Lus10009012.g, Lus10009018.g, Lus10009019.g, Lus10009022.g, Lus10009033.g, Lus10009037.g, Lus10009039.g, Lus10009041.g, Lus10009054.g, Lus10009056.g, Lus10009059.g, Lus10009065.g, Lus10009066.g,
Lus10009069.g, Lus10009080.g, Lus10009122.g, Lus10009133.g, Lus10009136.g, Lus10009149.g, Lus10009165.g, Lus10009172.g, Lus10009180.g, Lus10009198.g, Lus10009238.g, Lus10009240.g, Lus10009247.g, Lus10009248.g, Lus10009252.g, Lus10009253.g, Lus10009254.g, Lus10009259.g, Lus10009265.g, Lus10009284.g, Lus10009289.g, Lus10009298.g, Lus10009302.g, Lus10009305.g, Lus10009309.g,
Lus10009325.g, Lus10009327.g, Lus10009332.g, Lus10009335.g, Lus10009337.g, Lus10009338.g, Lus10009357.g, Lus10009368.g, Lus10009378.g, Lus10009382.g, Lus10009391.g, Lus10009401.g, Lus10009406.g, Lus10009411.g, Lus10009416.g, Lus10009424.g, Lus10009436.g, Lus10009442.g, Lus10009461.g, Lus10009462.g, Lus10009468.g, Lus10009475.g, Lus10009493.g, Lus10009500.g, Lus10009501.g,
Lus10009503.g, Lus10009519.g, Lus10009538.g, Lus10009542.g, Lus10009546.g, Lus10009547.g, Lus10009551.g, Lus10009580.g, Lus10009586.g, Lus10009588.g, Lus10009590.g, Lus10009610.g, Lus10009611.g, Lus10009633.g, Lus10009642.g, Lus10009643.g, Lus10009645.g, Lus10009654.g, Lus10009656.g, Lus10009667.g, Lus10009668.g, Lus10009670.g, Lus10009677.g, Lus10009679.g, Lus10009685.g,
Lus10009697.g, Lus10009716.g, Lus10009718.g, Lus10009726.g, Lus10009751.g, Lus10009768.g, Lus10009785.g, Lus10009793.g, Lus10009801.g, Lus10009809.g, Lus10009834.g, Lus10009836.g, Lus10009842.g, Lus10009851.g, Lus10009857.g, Lus10009863.g, Lus10009866.g, Lus10009869.g, Lus10009873.g, Lus10009885.g, Lus10009890.g, Lus10009891.g, Lus10009892.g, Lus10009895.g, Lus10009897.g,
Lus10009907.g, Lus10009928.g, Lus10009930.g, Lus10009933.g, Lus10009939.g, Lus10009940.g, Lus10009942.g, Lus10009951.g, Lus10009966.g, Lus10009969.g, Lus10009979.g, Lus10009983.g, Lus10009994.g, Lus10009995.g, Lus10010018.g, Lus10010020.g, Lus10010024.g, Lus10010025.g, Lus10010027.g, Lus10010032.g, Lus10010053.g, Lus10010073.g, Lus10010087.g, Lus10010092.g, Lus10010094.g,
Lus10010107.g, Lus10010108.g, Lus10010150.g, Lus10010153.g, Lus10010157.g, Lus10010159.g, Lus10010178.g, Lus10010180.g, Lus10010181.g, Lus10010182.g, Lus10010187.g, Lus10010189.g, Lus10010193.g, Lus10010194.g, Lus10010200.g, Lus10010203.g, Lus10010210.g, Lus10010213.g, Lus10010224.g, Lus10010239.g, Lus10010241.g, Lus10010256.g, Lus10010269.g, Lus10010276.g, Lus10010277.g,
Lus10010278.g, Lus10010283.g, Lus10010284.g, Lus10010285.g, Lus10010286.g, Lus10010287.g, Lus10010289.g, Lus10010295.g, Lus10010299.g, Lus10010302.g, Lus10010305.g, Lus10010316.g, Lus10010335.g, Lus10010342.g, Lus10010343.g, Lus10010348.g, Lus10010353.g, Lus10010358.g, Lus10010361.g, Lus10010377.g, Lus10010385.g, Lus10010406.g, Lus10010407.g, Lus10010409.g, Lus10010410.g,
Lus10010411.g, Lus10010416.g, Lus10010417.g, Lus10010418.g, Lus10010431.g, Lus10010435.g, Lus10010438.g, Lus10010442.g, Lus10010444.g, Lus10010445.g, Lus10010462.g, Lus10010484.g, Lus10010497.g, Lus10010517.g, Lus10010518.g, Lus10010528.g, Lus10010529.g, Lus10010535.g, Lus10010538.g, Lus10010561.g, Lus10010587.g, Lus10010595.g, Lus10010598.g, Lus10010613.g, Lus10010617.g,
Lus10010624.g, Lus10010627.g, Lus10010642.g, Lus10010669.g, Lus10010684.g, Lus10010692.g, Lus10010693.g, Lus10010700.g, Lus10010707.g, Lus10010715.g, Lus10010736.g, Lus10010741.g, Lus10010752.g, Lus10010781.g, Lus10010789.g, Lus10010794.g, Lus10010799.g, Lus10010824.g, Lus10010837.g, Lus10010854.g, Lus10010858.g, Lus10010860.g, Lus10010869.g, Lus10010871.g, Lus10010894.g,
Lus10010895.g, Lus10010903.g, Lus10010907.g, Lus10010918.g, Lus10010922.g, Lus10010923.g, Lus10010945.g, Lus10010952.g, Lus10010953.g, Lus10010960.g, Lus10010972.g, Lus10010990.g, Lus10010991.g, Lus10010999.g, Lus10011005.g, Lus10011016.g, Lus10011020.g, Lus10011022.g, Lus10011023.g, Lus10011037.g, Lus10011060.g, Lus10011078.g, Lus10011079.g, Lus10011085.g, Lus10011094.g,
Lus10011109.g, Lus10011117.g, Lus10011124.g, Lus10011125.g, Lus10011138.g, Lus10011146.g, Lus10011147.g, Lus10011169.g, Lus10011173.g, Lus10011179.g, Lus10011183.g, Lus10011185.g, Lus10011192.g, Lus10011195.g, Lus10011206.g, Lus10011208.g, Lus10011210.g, Lus10011220.g, Lus10011227.g, Lus10011232.g, Lus10011235.g, Lus10011266.g, Lus10011270.g, Lus10011271.g, Lus10011279.g,
Lus10011289.g, Lus10011290.g, Lus10011317.g, Lus10011328.g, Lus10011343.g, Lus10011364.g, Lus10011368.g, Lus10011378.g, Lus10011379.g, Lus10011382.g, Lus10011393.g, Lus10011405.g, Lus10011406.g, Lus10011408.g, Lus10011412.g, Lus10011425.g, Lus10011432.g, Lus10011439.g, Lus10011441.g, Lus10011480.g, Lus10011483.g, Lus10011488.g, Lus10011501.g, Lus10011503.g, Lus10011506.g,
Lus10011527.g, Lus10011543.g, Lus10011549.g, Lus10011552.g, Lus10011564.g, Lus10011567.g, Lus10011569.g, Lus10011572.g, Lus10011575.g, Lus10011576.g, Lus10011585.g, Lus10011589.g, Lus10011621.g, Lus10011628.g, Lus10011637.g, Lus10011665.g, Lus10011670.g, Lus10011679.g, Lus10011696.g, Lus10011723.g, Lus10011724.g, Lus10011732.g, Lus10011745.g, Lus10011749.g, Lus10011755.g,
Lus10011760.g, Lus10011762.g, Lus10011765.g, Lus10011782.g, Lus10011785.g, Lus10011792.g, Lus10011800.g, Lus10011834.g, Lus10011840.g, Lus10011841.g, Lus10011846.g, Lus10011850.g, Lus10011860.g, Lus10011861.g, Lus10011869.g, Lus10011878.g, Lus10011881.g, Lus10011892.g, Lus10011893.g, Lus10011895.g, Lus10011897.g, Lus10011918.g, Lus10011923.g, Lus10011927.g, Lus10011940.g,
Lus10011941.g, Lus10011947.g, Lus10011959.g, Lus10011967.g, Lus10011981.g, Lus10011985.g, Lus10012000.g, Lus10012007.g, Lus10012021.g, Lus10012022.g, Lus10012051.g, Lus10012055.g, Lus10012061.g, Lus10012062.g, Lus10012071.g, Lus10012076.g, Lus10012082.g, Lus10012093.g, Lus10012099.g, Lus10012100.g, Lus10012102.g, Lus10012105.g, Lus10012121.g, Lus10012122.g, Lus10012123.g,
Lus10012129.g, Lus10012131.g, Lus10012132.g, Lus10012134.g, Lus10012142.g, Lus10012146.g, Lus10012147.g, Lus10012158.g, Lus10012160.g, Lus10012166.g, Lus10012168.g, Lus10012199.g, Lus10012205.g, Lus10012215.g, Lus10012216.g, Lus10012219.g, Lus10012220.g, Lus10012224.g, Lus10012229.g, Lus10012246.g, Lus10012254.g, Lus10012255.g, Lus10012256.g, Lus10012262.g, Lus10012263.g,
Lus10012268.g, Lus10012272.g, Lus10012275.g, Lus10012277.g, Lus10012290.g, Lus10012292.g, Lus10012294.g, Lus10012316.g, Lus10012319.g, Lus10012321.g, Lus10012335.g, Lus10012344.g, Lus10012360.g, Lus10012375.g, Lus10012387.g, Lus10012388.g, Lus10012421.g, Lus10012426.g, Lus10012431.g, Lus10012434.g, Lus10012465.g, Lus10012469.g, Lus10012507.g, Lus10012510.g, Lus10012516.g,
Lus10012518.g, Lus10012519.g, Lus10012527.g, Lus10012531.g, Lus10012535.g, Lus10012545.g, Lus10012566.g, Lus10012568.g, Lus10012605.g, Lus10012610.g, Lus10012611.g, Lus10012612.g, Lus10012638.g, Lus10012650.g, Lus10012653.g, Lus10012655.g, Lus10012664.g, Lus10012678.g, Lus10012690.g, Lus10012693.g, Lus10012700.g, Lus10012701.g, Lus10012704.g, Lus10012723.g, Lus10012725.g,
Lus10012731.g, Lus10012734.g, Lus10012745.g, Lus10012754.g, Lus10012765.g, Lus10012775.g, Lus10012782.g, Lus10012792.g, Lus10012794.g, Lus10012803.g, Lus10012805.g, Lus10012808.g, Lus10012814.g, Lus10012824.g, Lus10012825.g, Lus10012827.g, Lus10012834.g, Lus10012839.g, Lus10012856.g, Lus10012861.g, Lus10012874.g, Lus10012876.g, Lus10012877.g, Lus10012879.g, Lus10012884.g,
Lus10012886.g, Lus10012887.g, Lus10012895.g, Lus10012896.g, Lus10012908.g, Lus10012909.g, Lus10012918.g, Lus10012922.g, Lus10012930.g, Lus10012933.g, Lus10012934.g, Lus10012944.g, Lus10012951.g, Lus10012961.g, Lus10012972.g, Lus10012974.g, Lus10012995.g, Lus10013002.g, Lus10013006.g, Lus10013011.g, Lus10013012.g, Lus10013013.g, Lus10013034.g, Lus10013061.g, Lus10013092.g,
Lus10013099.g, Lus10013119.g, Lus10013129.g, Lus10013133.g, Lus10013138.g, Lus10013142.g, Lus10013150.g, Lus10013151.g, Lus10013154.g, Lus10013155.g, Lus10013156.g, Lus10013159.g, Lus10013163.g, Lus10013165.g, Lus10013168.g, Lus10013169.g, Lus10013179.g, Lus10013186.g, Lus10013191.g, Lus10013193.g, Lus10013206.g, Lus10013207.g, Lus10013211.g, Lus10013213.g, Lus10013214.g,
Lus10013221.g, Lus10013238.g, Lus10013273.g, Lus10013275.g, Lus10013280.g, Lus10013281.g, Lus10013286.g, Lus10013292.g, Lus10013312.g, Lus10013315.g, Lus10013316.g, Lus10013321.g, Lus10013324.g, Lus10013325.g, Lus10013327.g, Lus10013329.g, Lus10013331.g, Lus10013344.g, Lus10013345.g, Lus10013352.g, Lus10013353.g, Lus10013354.g, Lus10013355.g, Lus10013361.g, Lus10013392.g,
Lus10013396.g, Lus10013409.g, Lus10013420.g, Lus10013425.g, Lus10013437.g, Lus10013446.g, Lus10013448.g, Lus10013460.g, Lus10013461.g, Lus10013462.g, Lus10013468.g, Lus10013471.g, Lus10013476.g, Lus10013479.g, Lus10013488.g, Lus10013493.g, Lus10013495.g, Lus10013497.g, Lus10013503.g, Lus10013510.g, Lus10013513.g, Lus10013534.g, Lus10013540.g, Lus10013542.g, Lus10013558.g,
Lus10013566.g, Lus10013593.g, Lus10013609.g, Lus10013615.g, Lus10013627.g, Lus10013638.g, Lus10013642.g, Lus10013645.g, Lus10013653.g, Lus10013656.g, Lus10013681.g, Lus10013682.g, Lus10013687.g, Lus10013689.g, Lus10013691.g, Lus10013696.g, Lus10013700.g, Lus10013704.g, Lus10013711.g, Lus10013717.g, Lus10013726.g, Lus10013730.g, Lus10013735.g, Lus10013757.g, Lus10013759.g,
Lus10013762.g, Lus10013769.g, Lus10013787.g, Lus10013789.g, Lus10013824.g, Lus10013847.g, Lus10013849.g, Lus10013856.g, Lus10013866.g, Lus10013870.g, Lus10013871.g, Lus10013874.g, Lus10013878.g, Lus10013884.g, Lus10013886.g, Lus10013908.g, Lus10013922.g, Lus10013923.g, Lus10013928.g, Lus10013938.g, Lus10013940.g, Lus10013941.g, Lus10013951.g, Lus10013956.g, Lus10013962.g,
Lus10013965.g, Lus10013966.g, Lus10013967.g, Lus10013972.g, Lus10013983.g, Lus10013993.g, Lus10014001.g, Lus10014002.g, Lus10014014.g, Lus10014017.g, Lus10014025.g, Lus10014036.g, Lus10014037.g, Lus10014041.g, Lus10014049.g, Lus10014062.g, Lus10014070.g, Lus10014093.g, Lus10014100.g, Lus10014106.g, Lus10014112.g, Lus10014120.g, Lus10014124.g, Lus10014125.g, Lus10014147.g,
Lus10014155.g, Lus10014164.g, Lus10014170.g, Lus10014185.g, Lus10014190.g, Lus10014200.g, Lus10014206.g, Lus10014211.g, Lus10014223.g, Lus10014233.g, Lus10014234.g, Lus10014236.g, Lus10014238.g, Lus10014239.g, Lus10014248.g, Lus10014253.g, Lus10014260.g, Lus10014269.g, Lus10014284.g, Lus10014286.g, Lus10014294.g, Lus10014305.g, Lus10014309.g, Lus10014321.g, Lus10014322.g,
Lus10014327.g, Lus10014344.g, Lus10014348.g, Lus10014352.g, Lus10014356.g, Lus10014361.g, Lus10014374.g, Lus10014383.g, Lus10014391.g, Lus10014392.g, Lus10014396.g, Lus10014421.g, Lus10014430.g, Lus10014440.g, Lus10014441.g, Lus10014444.g, Lus10014446.g, Lus10014454.g, Lus10014463.g, Lus10014464.g, Lus10014471.g, Lus10014495.g, Lus10014499.g, Lus10014517.g, Lus10014525.g,
Lus10014533.g, Lus10014534.g, Lus10014541.g, Lus10014544.g, Lus10014552.g, Lus10014553.g, Lus10014556.g, Lus10014562.g, Lus10014597.g, Lus10014598.g, Lus10014602.g, Lus10014607.g, Lus10014610.g, Lus10014612.g, Lus10014616.g, Lus10014634.g, Lus10014636.g, Lus10014685.g, Lus10014703.g, Lus10014706.g, Lus10014736.g, Lus10014747.g, Lus10014751.g, Lus10014752.g, Lus10014764.g,
Lus10014766.g, Lus10014773.g, Lus10014785.g, Lus10014814.g, Lus10014823.g, Lus10014830.g, Lus10014832.g, Lus10014844.g, Lus10014850.g, Lus10014853.g, Lus10014887.g, Lus10014892.g, Lus10014917.g, Lus10014920.g, Lus10014928.g, Lus10014929.g, Lus10014937.g, Lus10014938.g, Lus10014941.g, Lus10014945.g, Lus10014949.g, Lus10014960.g, Lus10014968.g, Lus10014975.g, Lus10014981.g
